A KEGG organism pathway
Organism: Clinocottus analis (woolly sculpin) (Eukaryotes > Animals > Fishes > other Teleostei)
Projected from a reference pathway through KEGG orthologs, so not all of it need apply to this organism.

[Genes]
* senp2 (137788203): sentrin-specific protease 2 (axin associating molecule) [K03345; EC 3.4.22.68]
* nmd3 (137790577): 60S ribosomal export protein NMD3 [K07562]
* ran (137789754): GTP-binding nuclear protein Ran [K07936]
* 137793377: GTP-binding nuclear protein Ran [K07936]
* tprb (137793475): nucleoprotein TPR [K09291]
* 137803430: nucleoprotein TPR [K09291]
* 137786943: ubiquitin-conjugating enzyme E2 I [K10577]
* ube2ib (137789853): ubiquitin-conjugating enzyme E2 I [K10577]
* sumo3b (137783293): small ubiquitin-related modifier [K12160]
* 137786327: small ubiquitin-related modifier [K12160]
* sumo3a (137787588): small ubiquitin-related modifier [K12160]
* sumo1 (137794179): small ubiquitin-related modifier [K12160]
* 137794840: small ubiquitin-related modifier [K12160]
* ranbp2 (137782768): E3 SUMO-protein ligase RanBP2 [K12172; EC 2.3.2.-]
* acin1b (137792689): apoptotic chromatin condensation inducer in the nucleus [K12875]
* acin1a (137802486): apoptotic chromatin condensation inducer in the nucleus [K12875]
* rbm8a (137780732): RNA-binding protein 8A [K12876]
* magoh (137793614): protein mago nashi [K12877]
* thoc1 (137804281): THO complex subunit 1 [K12878]
* thoc2 (137802112): THO complex subunit 2 [K12879]
* thoc3 (137781894): THO complex subunit 3 [K12880]
* alyref (137787118): THO complex subunit 4 [K12881]
* 137793037: THO complex subunit 4 [K12881]
* ncbp1 (137798748): nuclear cap-binding protein subunit 1 [K12882]
* ncbp2 (137793551): nuclear cap-binding protein subunit 2 [K12883]
* eif4a3 (137802041): ATP-dependent RNA helicase [K13025; EC 5.6.2.7]
* pnn (137787898): pinin [K13114]
* snupn (137804674): snurportin-1 [K13151]
* srrm1 (137787556): serine/arginine repetitive matrix protein 1 [K13171]
* thoc5 (137778908): THO complex subunit 5 [K13174]
* thoc6 (137803468): THO complex subunit 6 [K13175]
* thoc7 (137795986): THO complex subunit 7 [K13176]
* sec13 (137796491): protein transport protein SEC13 [K14004]
* nxf1a (137792962): nuclear RNA export factor [K14284]
* nxt2 (137789941): NTF2-related export protein 1/2 [K14285]
* xpot (137791394): exportin-T [K14288]
* 137780099: exportin-5 [K14289]
* xpo1b (137779881): exportin-1 [K14290]
* xpo1a (137798695): exportin-1 [K14290]
* phax (137791573): phosphorylated adapter RNA export protein [K14291]
* kpnb1 (137803469): importin subunit beta-1 [K14293]
* pym1 (137801136): partner of Y14 and mago [K14294]
* nup50 (137791569): nuclear pore complex protein Nup50 [K14295]
* nup153 (137784677): nuclear pore complex protein Nup153 [K14296]
* nup98 (137787591): nuclear pore complex protein Nup98-Nup96 [K14297]
* 137789167: mRNA export factor [K14298]
* rae1 (137796967): mRNA export factor [K14298]
* nup133 (137798694): nuclear pore complex protein Nup133 [K14300]
* nup107 (137791475): nuclear pore complex protein Nup107 [K14301]
* nup37 (137791623): nuclear pore complex protein Nup37 [K14302]
* nup160 (137799711): nuclear pore complex protein Nup160 [K14303]
* nup85 (137786326): nuclear pore complex protein Nup85 [K14304]
* nup43 (137785539): nuclear pore complex protein Nup43 [K14305]
* nup62l (137782502): nuclear pore complex protein Nup62 [K14306]
* nup58 (137788633): nucleoporin p58/p45 [K14307]
* nup54 (137784157): nuclear pore complex protein Nup54 [K14308]
* nup93 (137803966): nuclear pore complex protein Nup93 [K14309]
* nup205 (137804268): nuclear pore complex protein Nup205 [K14310]
* nup188 (137783550): nuclear pore complex protein Nup188 [K14311]
* nup155 (137784094): nuclear pore complex protein Nup155 [K14312]
* nup35 (137783216): nuclear pore complex protein Nup53 [K14313]
* nup210 (137800391): nuclear pore complex protein Nup210 [K14314]
* ndc1 (137781749): nucleoporin NDC1 [K14315]
* pom121 (137802465): nuclear pore complex protein Nup121 [K14316]
* nup214 (137783930): nuclear pore complex protein Nup214 [K14317]
* nup88 (137790671): nuclear pore complex protein Nup88 [K14318]
* 137786393: Ran GTPase-activating protein 1 [K14319]
* rangap1b (137789558): Ran GTPase-activating protein 1 [K14319]
* aaas (137800621): aladin [K14320]
* nup42 (137784758): nucleoporin-like protein 2 [K14321]
* casc3 (137803435): protein CASC3 [K14323]
* sap18 (137793930): histone deacetylase complex subunit SAP18 [K14324]
* 137781936: regulator of nonsense transcripts 1-like [K14326; EC 5.6.2.5, 5.6.2.3]
* upf2 (137791425): regulator of nonsense transcripts 2 [K14327]
* upf3a (137783123): regulator of nonsense transcripts 3 [K14328]
* upf3b (137798308): regulator of nonsense transcripts 3 [K14328]
* kpna5 (137781047): importin subunit alpha-6/7 [K15042]
* kpna6 (137784831): importin subunit alpha-6/7 [K15042]
* kpna2 (137786336): importin subunit alpha-1/8 [K15043]
* kpna7 (137795032): importin subunit alpha-1/8 [K15043]
* 137795147: importin subunit alpha-1/8 [K15043]
* tnpo3 (137791511): transportin-3 [K15436]
* cse1l (137796441): exportin-2 (importin alpha re-exporter) [K18423]
* xpo7 (137784123): exportin-7 [K18460]
* 137801674: ATP-dependent RNA helicase DDX19B-like [K18655; EC 5.6.2.7]
* gle1 (137801460): nucleoporin GLE1 [K18723]
* 137786921: transportin-2 [K18727]
* tnpo2b (137795083): transportin-2 [K18727]
* tnpo1 (137783699): transportin-1 [K18752]
* ipo4 (137788735): importin-4 [K20221]
* ipo5 (137793845): importin-5 [K20222]
* ipo7 (137798968): importin-7 [K20223]
* ipo9 (137796650): importin-9 [K20224]
* tmem33 (137790094): transmembrane protein 33 [K20724]
* kpna3 (137782666): importin subunit alpha-4/3 [K23583]
* kpna4 (137790110): importin subunit alpha-4/3 [K23583]
* kpna1 (137788618): importin subunit alpha-5 [K23940]
* ahctf1 (137795693): protein ELYS [K25129]
* ipo11 (137778974): importin-11 [K25201]
* xpo4 (137782534): exportin-4 [K25203]
* xpo6 (137787048): exportin-6 [K25204]

Name of this pathway: Nucleocytoplasmic transport - Clinocottus analis (woolly sculpin)
KEGG pathway cana03013
Class: Genetic Information Processing > Translation
